Serine biosynthesis in Candidatus Nitrotoga arctica 6680

Genome GCF_918378365.1 (Betaproteobacteria); 4 of 4 orthologous groups present.

- SerA, Phosphoglycerate dehydrogenase (COG0111; EC 1.1.1.95): MKZ32_RS10455 (WP_239797209.1, 394 aa)
  (2R)-3-phosphoglycerate + NAD(+) = 3-phosphooxypyruvate + NADH + H(+)
- SerC, Phosphoserine aminotransferase (COG1932; EC 2.6.1.52): MKZ32_RS10460 (WP_239797210.1, 360 aa)
  (1) O-phospho-L-serine + 2-oxoglutarate = 3-phosphooxypyruvate + L-glutamate. (2) 4-(phosphooxy)-L-threonine + 2-oxoglutarate = (R)-3-hydroxy-2-oxo-4-phosphooxybutanoate + L-glutamate
- SerB, Phosphoserine phosphatase (COG0560; EC 3.1.3.3): MKZ32_RS01705 (WP_239795690.1, 220 aa), MKZ32_RS07420 (WP_239796694.1, 475 aa), MKZ32_RS12540 (WP_239797576.1, 278 aa)
  (1) O-phospho-L-serine + H2O = L-serine + phosphate. (2) O-phospho-D-serine + H2O = D-serine + phosphate
- GlyA, Glycine/serine hydroxymethyltransferase (COG0112; EC 2.1.2.1): MKZ32_RS14180 (WP_239797853.1, 423 aa)
  (6R)-5,10-methylene-5,6,7,8-tetrahydrofolate + glycine + H2O = (6S)-5,6,7,8-tetrahydrofolate + L-serine
